DOCK11: predicted functional interactions
Reactome functional interaction network. Organism: Homo sapiens.

- DOCK11 has a predicted functional interaction (classifier score) with DOCK6 (0.89), DOCK9 (0.96).